Propanoate degradation in Pandoraea horticolens

Class: Organic acid metabolism. Proteins placed by automatic annotation (unreviewed entries).

Member: aconitate hydratase (EC 4.2.1.3); 2-methylcitrate dehydratase (EC 4.2.1.79). Genes: PHO31112_04862 (A0A5E4YXB0)
  citrate = D-threo-isocitrate [RHEA:10336]
  (2S,3S)-2-methylcitrate = 2-methyl-cis-aconitate + H2O [RHEA:17725]
Member: aconitate hydratase (EC 4.2.1.3); 2-methylisocitrate dehydratase (EC 4.2.1.99). Genes: PHO31112_04038 (A0A5E4XR43)
  citrate = D-threo-isocitrate [RHEA:10336]
  (2S,3R)-3-hydroxybutane-1,2,3-tricarboxylate = 2-methyl-cis-aconitate + H2O [RHEA:17941]
Member: methylisocitrate lyase (EC 4.1.3.30). Genes: prpB (PHO31112_04858, A0A5E4YYW1)
  (2S,3R)-3-hydroxybutane-1,2,3-tricarboxylate = pyruvate + succinate [RHEA:16809]
